# A6HWV6
Organism: Rattus norvegicus (translated from human by orthology)
Identifier: A6HWV6

Regulation collected from pathway and interaction resources:
- A0A0G2JSI8 regulates transcription of A6HWV6 [HTRIdb; PMID 20610535]